Path2Models BMID000000140496: Tyrosine metabolism
Organism: Ciona intestinalis
33 reactions and 19 genes.
The model assigns no subsystems; reactions are grouped by the KEGG pathway of their KEGG reaction, so a group may be only a fragment of its pathway. Arrows are two-way because the pipeline did not curate directions.

1. L-Dopachrome delta7-delta2-isomerase, EC 5.3.3.12
   L-Dopachrome <-> 5,6-dihydroxyindole-2-carboxylate  (intracellular)
   Genes: LOC100187516

2. 5,6-Dihydroxyindole-2-carboxylate:oxygen oxidoreductase, EC 1.14.18.-
   2 H2O + indole-5,6-quinone-2-carboxylate <-> 2 H(+) + 5,6-dihydroxyindole-2-carboxylate + dioxygen  (intracellular)
   Genes: LOC100185647

3. L-Normetanephrine:oxygen oxidoreductase (deaminating) (copper-containing), EC 1.4.3.4
   H2O + dioxygen + L-Normetanephrine <-> NH4(+) + 3-methoxy-4-hydroxyphenylglycolaldehyde + hydrogen peroxide  (intracellular)
   Genes: LOC100178944

4. L-Metanephrine:oxygen oxidoreductase (deaminating) (flavin-containing), EC 1.4.3.4
   H(+) + H2O + dioxygen + Metanephrine <-> H(+) + 3-methoxy-4-hydroxyphenylglycolaldehyde + hydrogen peroxide + methylammonium  (intracellular)
   Genes: LOC100178944

5. 4-[(1R)-1-Hydroxy-2-(methylamino)ethyl]-1,2-benzenediol:oxygen oxidoreductase(deaminating)(flavin-containing), EC 1.4.3.4
   H2O + R-adrenaline + dioxygen <-> 3,4-dihydroxymandelaldehyde + hydrogen peroxide + methylammonium  (intracellular)
   Genes: LOC100178944

6. 4-[(1R)-2-Amino-1-hydroxyethyl]-1,2-benzenediol:oxygen oxidoreductase(deaminating)(flavin-containing), EC 1.4.3.4
   H(+) + H2O + dioxygen + noradrenaline <-> H(+) + NH4(+) + 3,4-dihydroxymandelaldehyde + hydrogen peroxide  (intracellular)
   Genes: LOC100178944

7. 3,4-dihydroxyphenylethyleneglycol:NAD+ oxidoreductase, EC 1.1.1.1
   3,4-dihydroxyphenylethyleneglycol + NAD(+) <-> H(+) + NADH(2-) + 3,4-dihydroxymandelaldehyde  (intracellular)
   Genes: LOC100187292 or adh3

8. Succinate-semialdehyde:NAD+ oxidoreductase, EC 1.2.1.16, 1.2.1.24
   2 H(+) + NADH(2-) + succinate(2-) <-> 4-oxobutanoate + H2O + NAD(+)  (intracellular)
   Genes: LOC100180018

9. Succinate-semialdehyde:NADP+ oxidoreductase, EC 1.2.1.16, 1.2.1.79
   2 H(+) + succinate(2-) + NADPH <-> 4-oxobutanoate + H2O + NADP(+)  (intracellular)
   Genes: LOC100180018

10. 4-(2-Aminoethyl)-1,2-benzenediol:oxygen oxidoreductase(deaminating)(flavin-containing), EC 1.4.3.21, 1.4.3.4, 1.4.3.6, 1.4.9.2
   H2O + dopamine + dioxygen <-> 3,4-dihydroxyphenylacetaldehyde + NH4(+) + hydrogen peroxide  (intracellular)
   Genes: LOC100178944

11. 3-Methoxytyramine:oxygen oxidoreductase (deaminating) (copper-containing), EC 1.4.3.4
   H2O + 3-methoxytyramine + dioxygen <-> NH4(+) + hydrogen peroxide + (4-hydroxy-3-methoxyphenyl)acetaldehyde  (intracellular)
   Genes: LOC100178944

12. Tyramine:oxygen oxidoreductase(deaminating)(flavin-containing), EC 1.4.3.21, 1.4.3.22, 1.4.3.4, 1.4.3.6, 1.4.9.2
   H2O + dioxygen + tyramine <-> NH4(+) + hydrogen peroxide + (4-hydroxyphenyl)acetaldehyde  (intracellular)
   Genes: LOC100178944

13. L-Tyrosine:oxygen oxidoreductase (deaminating), EC 1.4.3.2
   H(+) + H2O + dioxygen + L-tyrosine zwitterion <-> H(+) + NH4(+) + 3-(4-hydroxyphenyl)pyruvate + hydrogen peroxide  (intracellular)
   Genes: LOC100179315 or LOC100183684 or LOC100184965

14. L-tyrosine:2-oxoglutarate aminotransferase, EC 2.6.1.1, 2.6.1.5, 2.6.1.57, 2.6.1.9
   2-oxoglutarate + L-tyrosine zwitterion <-> 3-(4-hydroxyphenyl)pyruvate + L-glutamate  (intracellular)
   Genes: LOC100183684 or LOC100179315 or LOC100184965

15. 3-(4-Hydroxyphenyl)pyruvate keto-enol-isomerase, EC 5.3.2.1
   3-(4-hydroxyphenyl)pyruvate <-> 3-(4-hydroxyphenyl)pyruvate  (intracellular)
   Genes: 100175627

16. L-tyrosine:pyruvate aminotransferase, EC 2.6.1.58
   pyruvate + L-tyrosine zwitterion <-> 3-(4-hydroxyphenyl)pyruvate + L-alanine zwitterion  (intracellular)
   Genes: LOC100179315 or LOC100183684 or LOC100184965

17. 3,4-dihydroxyphenetylamine,ascorbate:oxygen oxidoreductase (beta-hydroxylating), EC 1.14.17.1
   H(+) + H2O + L-dehydroascorbate + noradrenaline <-> ascorbate + dopamine + dioxygen  (intracellular)
   Genes: LOC100176680

18. S-Adenosyl-L-methionine:catechol O-methyltransferase, EC 2.1.1.6
   H(+) + S-adenosyl-L-homocysteine + 3-methoxytyramine <-> S-adenosyl-L-methionine + dopamine  (intracellular)
   Genes: 100177407 or LOC100183642

19. S-Adenosyl-L-methionine:catechol O-methyltransferase, EC 2.1.1.6
   2 H(+) + S-adenosyl-L-homocysteine + L-Normetanephrine <-> H(+) + S-adenosyl-L-methionine + noradrenaline  (intracellular)
   Genes: 100177407 or LOC100183642

20. S-Adenosyl-L-methionine:catechol O-methyltransferase, EC 2.1.1.6
   2 H(+) + S-adenosyl-L-homocysteine + Metanephrine <-> H(+) + S-adenosyl-L-methionine + R-adrenaline  (intracellular)
   Genes: 100177407 or LOC100183642

21. S-Adenosyl-L-methionine:catechol O-methyltransferase, EC 2.1.1.6
   2 H(+) + S-adenosyl-L-homocysteine + vanillylmandelate <-> H(+) + S-adenosyl-L-methionine + 3,4-dihydroxymandelate  (intracellular)
   Genes: 100177407 or LOC100183642

22. S-Adenosyl-L-methionine:catechol O-methyltransferase, EC 2.1.1.6
   H(+) + S-adenosyl-L-homocysteine + 3-methoxy-4-hydroxyphenylglycol <-> S-adenosyl-L-methionine + 3,4-dihydroxyphenylethyleneglycol  (intracellular)
   Genes: 100177407 or LOC100183642

23. S-Adenosyl-L-methionine:catechol O-methyltransferase, EC 2.1.1.6
   H(+) + S-adenosyl-L-homocysteine + homovanillate <-> S-adenosyl-L-methionine + (3,4-dihydroxyphenyl)acetate  (intracellular)
   Genes: 100177407 or LOC100183642

24. R03943, EC 2.1.1.-
   H(+) + S-adenosyl-L-homocysteine + Hordenine <-> S-adenosyl-L-methionine + N-methyltyraminium  (intracellular)
   Genes: LOC100181090

25. 3,4-Dihydroxy-L-phenylalanine carboxy-lyase, EC 4.1.1.25, 4.1.1.28
   H(+) + L-dopa zwitterion <-> CO(2) + dopamine  (intracellular)
   Genes: hdcl

26. L-tyrosine carboxy-lyase (tyramine-forming), EC 4.1.1.25, 4.1.1.28
   H(+) + L-tyrosine zwitterion <-> CO(2) + tyramine  (intracellular)
   Genes: hdcl

27. Homogentisate:oxygen 1,2-oxidoreductase (decyclizing), EC 1.13.11.5
   H(+) + 4-maleylacetoacetate <-> homogentisate + dioxygen  (intracellular)
   Genes: LOC100176129

28. R03973, EC 1.11.1.8
   2 H(+) + iodide + 3,5-diiodo-L-tyrosinate(1-) <-> 3-iodo-L-tyrosine + diiodine  (intracellular)
   Genes: LOC100183311

29. R03953, EC 1.11.1.8
   H(+) + hydrogen peroxide + 3,5-diiodo-L-tyrosinate(1-) + 3-iodo-L-tyrosine <-> 3,3',5-triiodo-L-thyronine + 2-aminoacrylic acid + 2 H2O  (intracellular)
   Genes: LOC100183311

30. R03208, EC 1.11.1.8
   2 H(+) + hydrogen peroxide + 2 3,5-diiodo-L-tyrosinate(1-) <-> 2-aminoacrylic acid + 2 H2O + thyroxine  (intracellular)
   Genes: LOC100183311

31. R03539, EC 1.11.1.7, 1.11.1.8
   H(+) + iodide + 3-iodo-L-tyrosine <-> L-tyrosine zwitterion + diiodine  (intracellular)
   Genes: LOC100183311

32. 3-fumarylpyruvate fumarylhydrolase, EC 3.7.1.-, 3.7.1.20, 3.7.1.5
   H2O + 3-fumarylpyruvate <-> H(+) + pyruvate + fumarate(2-)  (intracellular)
   Genes: LOC100178133

33. 4-Maleylacetoacetate cis-trans-isomerase, EC 5.2.1.2
   4-maleylacetoacetate <-> 4-fumarylacetoacetate(2-)  (intracellular)
   Genes: 100181506

Genes: LOC100183684, LOC100179315, LOC100184965, LOC100180018, LOC100187516, LOC100178944, 100177407, LOC100183642, LOC100187292, adh3, LOC100176680, hdcl, LOC100183311, LOC100178133, 100181506, LOC100176129, 100175627, LOC100181090, LOC100185647